MapMan bin: Phytohormone action > brassinosteroid > perception and signal transduction > receptor complex > receptor kinase inhibitor (BKI)
Species: Oryza sativa Kitaake
Database: MapMan bin assignment (PLAZA 5.0)
Identifier: 11.3.2.1.3
Parent bin: Phytohormone action > brassinosteroid > perception and signal transduction > receptor complex

Genes assigned to this bin (2):
- OsKitaake08g184700
- OsKitaake09g127200
